phaeogem Schizocladia ischiensis: monoacylglycerol metabolism (yeast)
Organism: Schizocladia ischiensis
4 reactions and 32 genes.

1. acylglycerol lipase (RXN-15088)
   2-oleoylglycerol + H2O → oleate + H+ + glycerol  (cytosol)
   Genes: (S_ischiensis_contig9_20760_1) or (S_ischiensis_contig21_6280_1) or (S_ischiensis_contig20_5942_1) or (S_ischiensis_contig17_4332_1) or (S_ischiensis_contig9_20608_1) or (S_ischiensis_contig7_18133_1) or (S_ischiensis_contig20_5942_1 and S_ischiensis_contig31_10000_1 and S_ischiensis_contig31_10002_1 and S_ischiensis_contig31_10001_1) or (S_ischiensis_contig20_5943_1) or (S_ischiensis_contig1_289_1) or (S_ischiensis_contig31_10003_1) or (S_ischiensis_contig31_10001_1) or (S_ischiensis_contig31_10002_1) or (S_ischiensis_contig1_413_1) or (S_ischiensis_contig1_337_1) or (S_ischiensis_contig27_8412_1) or (S_ischiensis_contig6_16356_1) or (S_ischiensis_contig38_11464_1) or (S_ischiensis_contig31_10000_1 and S_ischiensis_contig31_10004_1 and S_ischiensis_contig31_10002_1 and S_ischiensis_contig31_10001_1 and S_ischiensis_contig31_10003_1 and S_ischiensis_contig20_5943_1 and S_ischiensis_contig20_5942_1) or (S_ischiensis_contig67_17566_1) or (S_ischiensis_contig42_12770_1) or (S_ischiensis_contig55_15377_1)

2. acylglycerol lipase (RXN-15089)
   1-oleoyl-sn-glycerol + H2O → glycerol + oleate + H+  (cytosol)
   Genes: (S_ischiensis_contig21_6280_1) or (S_ischiensis_contig7_18133_1) or (S_ischiensis_contig9_20608_1) or (S_ischiensis_contig17_4332_1) or (S_ischiensis_contig20_5942_1) or (S_ischiensis_contig9_20760_1) or (S_ischiensis_contig20_5942_1 and S_ischiensis_contig31_10000_1 and S_ischiensis_contig31_10002_1 and S_ischiensis_contig31_10001_1) or (S_ischiensis_contig31_10003_1) or (S_ischiensis_contig20_5943_1) or (S_ischiensis_contig1_289_1) or (S_ischiensis_contig31_10001_1) or (S_ischiensis_contig31_10002_1) or (S_ischiensis_contig1_413_1) or (S_ischiensis_contig1_337_1) or (S_ischiensis_contig27_8412_1) or (S_ischiensis_contig6_16356_1) or (S_ischiensis_contig38_11464_1) or (S_ischiensis_contig31_10000_1 and S_ischiensis_contig31_10004_1 and S_ischiensis_contig31_10002_1 and S_ischiensis_contig31_10001_1 and S_ischiensis_contig31_10003_1 and S_ischiensis_contig20_5943_1 and S_ischiensis_contig20_5942_1) or (S_ischiensis_contig67_17566_1) or (S_ischiensis_contig42_12770_1) or (S_ischiensis_contig55_15377_1)

3. 2-monoacylglycerol acyltransferase (RXN-15090)
   2-oleoylglycerol + oleoyl-CoA → 1,2-dioleoylglycerol + CoA  (cytosol)
   Genes: (S_ischiensis_contig29_8670_1) or (S_ischiensis_contig15_3809_1) or (S_ischiensis_contig101_1724_1) or (S_ischiensis_contig9_20525_1) or (S_ischiensis_contig22_6723_1) or (S_ischiensis_contig8_19241_1) or (S_ischiensis_contig75_18850_1) or (S_ischiensis_contig24_7332_1 and S_ischiensis_contig24_7331_1) or (S_ischiensis_contig9_20421_1)

4. diacylglycerol kinase (RXN-15091)
   2-oleoylglycerol + CTP → 1-oleoyl-sn-glycerol 3-phosphate + CDP + H+  (cytosol)
   Genes: S_ischiensis_contig50_14651_1